Complex: Predicted complex FAM3B-FUT3
Organism: Homo sapiens
Complex Portal accession: CPX-12735

Components:
FUT3 (3-galactosyl-N-acetylglucosaminide 4-alpha-L-fucosyltransferase FUT3, UniProt P21217)
FAM3B (Protein FAM3B, UniProt P58499)

hu.MAP: huMAP3_04229.1
Evidence: machine learning method evidence used in automatic assertion (ECO:0008004)